GDP-alpha-D-mannose biosynthesis in Strongyloides venezuelensis

Class: Nucleotide-sugar biosynthesis. Proteins placed by automatic annotation (unreviewed entries).

Sub-pathway: alpha-D-mannose 1-phosphate from D-fructose 6-phosphate
Step 1 of 2: mannose-6-phosphate isomerase (EC 5.3.1.8). Genes: A0A0K0FIU2, A0A0K0FZ58
  D-mannose 6-phosphate = D-fructose 6-phosphate [RHEA:12356]
Step 2 of 2: phosphomannomutase (EC 5.4.2.8). Genes: A0A0K0F615, A0A0K0FAR1
  alpha-D-mannose 1-phosphate = D-mannose 6-phosphate [RHEA:11140]

Not placed at a step:
Other members. Genes: A0A0K0F8H7
